Organism: Thiopseudomonas alkaliphila. Proteins placed by automatic annotation (unreviewed entries).

Sub-pathway: D-alanine from L-alanine
Step 1 of 1: alanine racemase (EC 5.1.1.1). Genes: alr (AKN88_05340, A0A0K1XDE2), alr (AKN88_05170, A0A0K1XDI7)
  L-alanine = D-alanine [RHEA:20249]

Pathway: D-alanine biosynthesis (amino-acid biosynthesis) in Thiopseudomonas alkaliphila.
